(R)-pantothenate biosynthesis in Wansuia hejianensis

Class: Cofactor biosynthesis. Proteins placed by automatic annotation (unreviewed entries).

Sub-pathway: (R)-pantoate from 3-methyl-2-oxobutanoate
Step 2 of 2: 2-dehydropantoate 2-reductase (EC 1.1.1.169). Genes: H9Q79_06135 (A0A7G9GGC9)
  (R)-pantoate + NADP(+) = 2-dehydropantoate + NADPH + H(+) [RHEA:16233]
